Sphingolipid metabolism - Rhodanobacter thiooxydans
KEGG pathway rth00600
Organism: Rhodanobacter thiooxydans (Prokaryotes > Bacteria > other Gammaproteobacteria > Rhodanobacter)
Derived from the reference map by orthology, which does not show that the pathway is active here.
Class: Metabolism > Lipid metabolism

## Reactions
  Glucosylceramide => N-Acylsphingosine. Glucosylceramide + H2O <=> D-Glucose + N-Acylsphingosine (R01498, EC 3.2.1.45). Catalysed by glucosylceramidase: LRK53_17590.
  Gangliotriaosylceramide-II3 sulfate => Lactosylceramide sulfate. Gangliotriaosylceramide-II3 sulfate + H2O <=> Lactosylceramide sulfate + N-Acetyl-D-galactosamine (R12963, EC 3.2.1.52). Catalysed by hexosaminidase: LRK53_00825.
  Globoside => alpha-D-Galactosyl-(1->4)-beta-D-galactosyl-(1->4)-beta-D-glucosyl-(1<->1)-ceramide. alpha-D-Galactosyl-(1->4)-beta-D-galactosyl-(1->4)-beta-D-glucosyl-(1<->1)-ceramide + N-Acetyl-D-galactosamine <=> Globoside + H2O (R04184, EC 3.2.1.52). Catalysed by hexosaminidase: LRK53_00825.
  N-Acetyl-D-galactosaminyl-(N-acetylneuraminyl)-D-galactosyl-D-glucosylceramide => GM3. N-Acetyl-D-galactosaminyl-(N-acetylneuraminyl)-D-galactosyl-D-glucosylceramide + H2O <=> GM3 + N-Acetyl-D-galactosamine (R04586, EC 3.2.1.52). Catalysed by hexosaminidase: LRK53_00825.
  GA2 => Lactosylceramide. GA2 + H2O <=> Lactosylceramide + N-Acetyl-D-galactosamine (R03492, EC 3.2.1.52). Catalysed by hexosaminidase: LRK53_00825.
  D-Glucosylsphingosine => Sphingosine. D-Glucosylsphingosine + H2O <=> D-Glucose + Sphingosine (R13178, EC 3.2.1.45). Catalysed by glucosylceramidase: LRK53_17590.
